Vitamin B2 metabolism in Flavonifractor plautii ERR1022406
Subsystem of AGORA2 Flavonifractor plautii ERR1022406, a genome-scale metabolic model of Flavonifractor plautii ERR1022406, version 2.01. It holds 4 reactions and 4 genes.

1. GTP diphosphokinase, EC 2.7.6.5
   ATP + GTP -> AMP + Guanosine 3-diphosphate 5-triphosphate + H+  (cytosol)
   Genes: ERR1022406.contigs.RAST.CDS.4330

2. 5-Nucleotidase (dTMP), EC 3.1.3.35, 3.1.3.5, 3.1.3.89
   H2O + NMN -> phosphate + N-Ribosylnicotinamide  (cytosol)
   Genes: ERR1022406.contigs.RAST.CDS.3107 or ERR1022406.contigs.RAST.CDS.715

3. Riboflavin Kinase, EC 2.7.1.26
   ATP + Riboflavin -> ADP + FMN + H+  (cytosol)
   Genes: ERR1022406.contigs.RAST.CDS.3374 and ERR1022406.contigs.RAST.CDS.3374

4. FMN Adenylyltransferase, EC 2.7.7.2
   ATP + FMN + H+ -> FAD + Diphosphate  (cytosol)
   Genes: ERR1022406.contigs.RAST.CDS.3374 and ERR1022406.contigs.RAST.CDS.3374